A KEGG organism pathway
Organism: Eikenella corrodens (Prokaryotes > Bacteria > Betaproteobacteria > Eikenella)
Genes are placed on KEGG's reference pathway by orthology. The organism may not use every step.

## Reaction sequence 1
(1) L-Glutamine => Carbamoyl phosphate. 2 ATP + L-Glutamine + HCO3- + H2O <=> 2 ADP + Orthophosphate + L-Glutamate + Carbamoyl phosphate (R00575, EC 6.3.5.5). Catalysed by carbamoyl-phosphate synthase large subunit: carB (SAMEA4412678_1189); carbamoyl-phosphate synthase small subunit: carA (SAMEA4412678_1561).
(2) Carbamoyl phosphate => N-Carbamoyl-L-aspartate. Carbamoyl phosphate + L-Aspartate <=> Orthophosphate + N-Carbamoyl-L-aspartate (R01397, EC 2.1.3.2). Catalysed by aspartate carbamoyltransferase catalytic subunit: pyrB (SAMEA4412678_1121); aspartate carbamoyltransferase regulatory subunit: pyrI (SAMEA4412678_1118).
(3) N-Carbamoyl-L-aspartate <=> (S)-Dihydroorotate. (S)-Dihydroorotate + H2O <=> N-Carbamoyl-L-aspartate (R01993, EC 3.5.2.3). Catalysed by dihydroorotase: pyrC (SAMEA4412678_1687).
(4) (S)-Dihydroorotate <=> Orotate. (S)-Dihydroorotate + Fumarate <=> Orotate + Succinate (R01867, EC 1.3.98.1). Catalysed by dihydroorotate dehydrogenase (fumarate): pyrDA (SAMEA4412678_1339).
(5) Orotate + 5-Phospho-alpha-D-ribose 1-diphosphate <=> Orotidine 5'-phosphate. Orotidine 5'-phosphate + Diphosphate <=> Orotate + 5-Phospho-alpha-D-ribose 1-diphosphate (R01870, EC 2.4.2.10). Catalysed by orotate phosphoribosyltransferase: pyrE (SAMEA4412678_0925).
(6) Orotidine 5'-phosphate => UMP. Orotidine 5'-phosphate <=> UMP + CO2 (R00965, EC 4.1.1.23). Catalysed by orotidine-5'-phosphate decarboxylase: pyrF (SAMEA4412678_1512).

## Reaction sequence 2
(1) UDP => dUDP. dUDP + Thioredoxin disulfide + H2O <=> Thioredoxin + UDP (R02018, EC 1.17.4.1). Catalysed by ribonucleoside-diphosphate reductase alpha chain: nrdA (SAMEA4412678_2111); ribonucleoside-diphosphate reductase beta chain: nrdB (SAMEA4412678_2113).
(2) dUDP <=> dUTP. ATP + dUDP <=> ADP + dUTP (R02331, EC 2.7.4.6). Catalysed by nucleoside-diphosphate kinase: ndk (SAMEA4412678_0916).
(3) dUTP => dUMP. dUTP + H2O <=> dUMP + Diphosphate (R02100, EC 3.6.1.23). Catalysed by dUTP diphosphatase: dut (SAMEA4412678_1741).
(4) dUMP => dTMP. dUMP + 5,10-Methylenetetrahydrofolate <=> Dihydrofolate + dTMP (R02101, EC 2.1.1.45). Catalysed by thymidylate synthase: thyA (SAMEA4412678_0740).
(5) dTMP => dTDP. ATP + dTMP <=> ADP + dTDP (R02094, EC 2.7.4.9). Catalysed by dTMP kinase: tmk (SAMEA4412678_0005).
(6) dTDP <=> dTTP. ATP + dTDP <=> ADP + dTTP (R02093, EC 2.7.4.6). Catalysed by nucleoside-diphosphate kinase: ndk.

## Reaction sequence 3
(1) UMP <=> UDP. ATP + UMP <=> ADP + UDP (R00158, EC 2.7.4.22). Catalysed by uridylate kinase: pyrH (SAMEA4412678_0192).
(2) UDP <=> UTP. ATP + UDP <=> ADP + UTP (R00156, EC 2.7.4.6). Catalysed by nucleoside-diphosphate kinase: ndk.
(3) UTP => CTP. ATP + UTP + Ammonia <=> ADP + Orthophosphate + CTP (R00571, EC 6.3.4.2). Catalysed by CTP synthase: pyrG (SAMEA4412678_0633). Alternatively: ATP + UTP + L-Glutamine + H2O <=> ADP + Orthophosphate + CTP + L-Glutamate (R00573, EC 6.3.4.2). Catalysed by CTP synthase: pyrG.
(4) CTP <=> CDP. ATP + CDP <=> ADP + CTP (R00570, EC 2.7.4.6). Catalysed by nucleoside-diphosphate kinase: ndk.

## Reaction sequence 4
(1) ADP => dADP. dADP + Thioredoxin disulfide + H2O <=> Thioredoxin + ADP (R02017, EC 1.17.4.1). Catalysed by ribonucleoside-diphosphate reductase alpha chain: nrdA; ribonucleoside-diphosphate reductase beta chain: nrdB.
(2) dADP => dATP. ATP + dADP <=> ADP + dATP (R01137, EC 2.7.4.6). Catalysed by nucleoside-diphosphate kinase: ndk.
(3) New starting compound: GDP => dGDP. dGDP + Thioredoxin disulfide + H2O <=> GDP + Thioredoxin (R02019, EC 1.17.4.1). Catalysed by ribonucleoside-diphosphate reductase alpha chain: nrdA; ribonucleoside-diphosphate reductase beta chain: nrdB.
(4) dGDP => dGTP. ATP + dGDP <=> ADP + dGTP (R01857, EC 2.7.4.6). Catalysed by nucleoside-diphosphate kinase: ndk.
(5) New starting compound: CDP => dCDP. dCDP + Thioredoxin disulfide + H2O <=> Thioredoxin + CDP (R02024, EC 1.17.4.1). Catalysed by ribonucleoside-diphosphate reductase alpha chain: nrdA; ribonucleoside-diphosphate reductase beta chain: nrdB.
(6) dCDP <=> dCTP. ATP + dCDP <=> ADP + dCTP (R02326, EC 2.7.4.6). Catalysed by nucleoside-diphosphate kinase: ndk.
(7) New starting compound: UDP => dUDP. Reaction R02018 (nrdA, nrdB), as in step 1 of reaction sequence 2.
(8) dUDP <=> dUTP. Reaction R02331 (ndk), as in step 2 of reaction sequence 2.

## Further reactions
3-Oxopropanoate => 3-Hydroxypropanoate. 3-Hydroxypropanoate + NADP+ <=> 3-Oxopropanoate + NADPH + H+ (R09289, EC 1.1.1.-). Catalysed by 3-hydroxy acid dehydrogenase / malonic semialdehyde reductase: ydfG (SAMEA4412678_1326).
Uracil => UMP. UMP + Diphosphate <=> Uracil + 5-Phospho-alpha-D-ribose 1-diphosphate (R00966, EC 2.4.2.9). Catalysed by uracil phosphoribosyltransferase: upp (SAMEA4412678_2092).
UMP => Uridine. UMP + H2O <=> Uridine + Orthophosphate (R00963, EC 3.1.3.5). Catalysed by 5'-nucleotidase: SAMEA4412678_1310; 5'/3'-nucleotidase: surE (SAMEA4412678_1028).
dUMP => dUDP. ATP + dUMP <=> ADP + dUDP (R02098, EC 2.7.4.9). Catalysed by dTMP kinase: tmk.
dUMP => Deoxyuridine. dUMP + H2O <=> Deoxyuridine + Orthophosphate (R02102, EC 3.1.3.5). Catalysed by 5'-nucleotidase: SAMEA4412678_1310; 5'/3'-nucleotidase: surE.
dTMP => Thymidine. dTMP + H2O <=> Thymidine + Orthophosphate (R01569, EC 3.1.3.5). Catalysed by 5'-nucleotidase: SAMEA4412678_1310; 5'/3'-nucleotidase: surE.
dTTP => dTMP. dTTP + H2O <=> dTMP + Diphosphate (R11323, EC 3.6.1.-). Catalysed by nucleoside triphosphate pyrophosphatase: yhdE (SAMEA4412678_1145).
UTP => UMP. UTP + H2O <=> UMP + Diphosphate (R00662, EC 3.6.1.-). Catalysed by nucleoside triphosphate pyrophosphatase: yhdE.
UTP => dUTP. UTP + Formate <=> dUTP + CO2 + H2O (R11635, EC 1.1.98.6). Catalysed by ribonucleoside-triphosphate reductase (formate): SAMEA4412678_0725.
CTP => CMP. CTP + H2O <=> CMP + Diphosphate (R00515, EC 3.6.1.-). Catalysed by nucleoside triphosphate pyrophosphatase: yhdE.
CMP => Cytidine. CMP + H2O <=> Cytidine + Orthophosphate (R00511, EC 3.1.3.5). Catalysed by 5'-nucleotidase: SAMEA4412678_1310; 5'/3'-nucleotidase: surE.
CMP <=> CDP. ATP + CMP <=> ADP + CDP (R00512, EC 2.7.4.25). Catalysed by CMP/dCMP kinase: cmk (SAMEA4412678_0564).
dCMP => Deoxycytidine. dCMP + H2O <=> Deoxycytidine + Orthophosphate (R01664, EC 3.1.3.5). Catalysed by 5'-nucleotidase: SAMEA4412678_1310; 5'/3'-nucleotidase: surE.
dCMP <=> dCDP. ATP + dCMP <=> ADP + dCDP (R01665, EC 2.7.4.25). Catalysed by CMP/dCMP kinase: cmk.
2'-Deoxy-5-hydroxymethylcytidine-5'-diphosphate => 2'-Deoxy-5-hydroxymethylcytidine-5'-triphosphate. 2'-Deoxy-5-hydroxymethylcytidine-5'-diphosphate + ATP <=> 2'-Deoxy-5-hydroxymethylcytidine-5'-triphosphate + ADP (R00139, EC 2.7.4.6). Catalysed by nucleoside-diphosphate kinase: ndk.
dCTP => dUTP. dCTP + H2O <=> dUTP + Ammonia (R02325, EC 3.5.4.13). Catalysed by dCTP deaminase: dcd (SAMEA4412678_1240).
CTP => dCTP. CTP + Formate <=> dCTP + CO2 + H2O (R11636, EC 1.1.98.6). Catalysed by ribonucleoside-triphosphate reductase (formate): SAMEA4412678_0725.
3'-UMP => Uridine. 3'-UMP + H2O <=> Uridine + Orthophosphate (R01877, EC 3.1.3.6). Catalysed by 5'/3'-nucleotidase: surE.
3'-CMP => Cytidine. 3'-CMP + H2O <=> Cytidine + Orthophosphate (R02370, EC 3.1.3.6). Catalysed by 5'/3'-nucleotidase: surE.

The pathway described above: Pyrimidine metabolism - Eikenella corrodens
KEGG pathway ecor00240
Class: Metabolism > Nucleotide metabolism

## Modules complete in this genome
De novo pyrimidine biosynthesis, glutamine (+ PRPP) => UMP (M00051)
Pyrimidine ribonucleotide biosynthesis, UMP => UDP/UTP,CDP/CTP (M00052)
Deoxyribonucleotide biosynthesis, ADP/GDP/CDP/UDP => dATP/dGTP/dCTP/dUTP (M00053)
Pyrimidine deoxyribonucleotide biosynthesis, UDP => dTTP (M00938)
